A KEGG organism pathway
Organism: Lemur catta (Ring-tailed lemur) (Eukaryotes > Animals > Mammals > Primates)
The steps and any description are KEGG's general ones. This genome's genes are matched to them by orthology.

## Reactions
* 3-Methyl-2-oxobutanoic acid => L-Valine. L-Valine + 2-Oxoglutarate <=> 3-Methyl-2-oxobutanoic acid + L-Glutamate (R01214, EC 2.6.1.42). Catalysed by branched-chain amino acid aminotransferase: BCAT2 (123623851), BCAT1 (123639925).
* (S)-3-Methyl-2-oxopentanoic acid => L-Isoleucine. L-Isoleucine + 2-Oxoglutarate <=> (S)-3-Methyl-2-oxopentanoic acid + L-Glutamate (R02199, EC 2.6.1.42). Catalysed by branched-chain amino acid aminotransferase: BCAT2, BCAT1.
* L-Threonine => 2-Oxobutanoate. L-Threonine <=> 2-Oxobutanoate + Ammonia (R00996, EC 4.3.1.19). Catalysed by L-serine/L-threonine ammonia-lyase: SDSL (123626014), SDS (123626015).
* L-Leucine <=> 4-Methyl-2-oxopentanoate. L-Leucine + 2-Oxoglutarate <=> 4-Methyl-2-oxopentanoate + L-Glutamate (R01090, EC 2.6.1.42). Catalysed by branched-chain amino acid aminotransferase: BCAT2, BCAT1.

## Compounds on the reference map, across all species
Pyruvate; Acetyl-CoA; 2-Oxobutanoate; L-Leucine; 3-Methyl-2-oxobutanoic acid; L-Valine; L-Threonine; 4-Methyl-2-oxopentanoate; L-Isoleucine; (S)-3-Methyl-2-oxopentanoic acid; 2-Methylmaleate; alpha-Isopropylmalate; (R)-2-Methylmalate; 2-Isopropylmaleate; 3-Hydroxy-3-methyl-2-oxobutanoic acid; (2S)-2-Isopropyl-3-oxosuccinate; (R)-2,3-Dihydroxy-3-methylbutanoate; (2R,3S)-3-Isopropylmalate; (S)-2-Aceto-2-hydroxybutanoate; (R)-2,3-Dihydroxy-3-methylpentanoate; (S)-2-Acetolactate; D-erythro-3-Methylmalate; (R)-3-Hydroxy-3-methyl-2-oxopentanoate

This pathway is Valine, leucine and isoleucine biosynthesis - Lemur catta (Ring-tailed lemur).
KEGG pathway lcat00290
Class: Metabolism > Amino acid metabolism

## Related pathways
* Glycine, serine and threonine metabolism; Valine, leucine and isoleucine degradation; Pyruvate metabolism
